Organism: Collichthys lucidus. Proteins placed by automatic annotation (unreviewed entries).

Member: 4-hydroxybenzoate polyprenyltransferase (EC 2.5.1.39). Genes: D9C73_011260 (A0A4U5UQP8), D9C73_011270 (A0A4U5UQR0), D9C73_011293 (A0A4V6XYP4)
  menadiol + (2E,6E,10E)-geranylgeranyl diphosphate = menaquinol-4 + diphosphate [RHEA:74083]
  all-trans-decaprenyl diphosphate + 4-hydroxybenzoate = 4-hydroxy-3-(all-trans-decaprenyl)benzoate + diphosphate [RHEA:44564]

Pathway: menaquinone biosynthesis (quinol/quinone metabolism) in Collichthys lucidus.
